Biotin biosynthesis in Acinetobacter baylyi ADP1

Class: Cofactor biosynthesis. Proteins placed by automatic annotation (unreviewed entries).

Sub-pathway: 7,8-diaminononanoate from 8-amino-7-oxononanoate (SAM route)
Step 1 of 1: adenosylmethionine--8-amino-7-oxononanoate transaminase (EC 2.6.1.62). Genes: bioA (ACIAD0856, Q6FDV2)
  (8S)-8-amino-7-oxononanoate + S-adenosyl-L-methionine = S-adenosyl-4-methylsulfanyl-2-oxobutanoate + (7R,8S)-7,8-diammoniononanoate [RHEA:16861]

Sub-pathway: biotin from 7,8-diaminononanoate
Step 1 of 2: dethiobiotin synthase (EC 6.3.3.3). Genes: bioD (ACIAD0859, Q6FDU9)
  (7R,8S)-7,8-diammoniononanoate + CO2 + ATP = (4R,5S)-dethiobiotin + ADP + phosphate + 3 H(+) [RHEA:15805]
  (7R,8S)-8-amino-7-(carboxyamino)nonanoate + ATP = (4R,5S)-dethiobiotin + ADP + phosphate + H(+) [RHEA:63684]
